Organism: Xenopus tropicalis

Inferred computationally, by protein orthology, from the curated human pathway; names of forms and residue numbers follow that pathway's proteins.

Steps, following the curated links (steps without a link are placed after those that make their inputs):

Step 1. MID1IP1 binds THRSP
Reaction: Homologues of THRSP + mid1ip1(1-183) -> MID1IP1:THRSP
Location: cytosol
Catalysed by: Homologues of THRSP, molecular function activator activity
Where:
  Homologues of THRSP = any of THRSP, mid1ip1(1-146)
  MID1IP1:THRSP = complex of Homologues of THRSP, mid1ip1(1-183)
PMID: 20233797, 24277613, 18556348

Step 2. Formation of Malonyl-CoA from Acetyl-CoA
Reaction: HCO3- + ATP + Ac-CoA -> ADP + H+ + Pi + Mal-CoA
Location: cytosol
Catalysed by: Btn-ACACA:2Mn2+ polymer, acetyl-CoA carboxylase activity (active unit: Btn-ACACA) (EC 6.4.1.2)
Activators (+): MID1IP1:THRSP | CIT
Where:
  HCO3- = hydrogencarbonate
  Ac-CoA = acetyl-CoA(4-)
  Mal-CoA = malonyl-CoA(5-)
  CIT = citrate(3-)
PMID: 9099716, 20233797, 24277613, 22123817, 10677481, 18556348, 20457939, 17223360
Follows, from another pathway: ACLY tetramer transforms CIT to Ac-CoA

Step 3. SLC25A20 exports excess acyl-CAR
Reaction: CAR [mitochondrial intermembrane space] + Acyl-CAR [mitochondrial matrix] -> Acyl-CAR [mitochondrial intermembrane space] + CAR [mitochondrial matrix]
Catalysed by: slc25a20 [mitochondrial inner membrane], carnitine:O-acyl-L-carnitine antiporter activity
Where:
  CAR = (R)-carnitine
  Acyl-CAR = any of ACAR, C12-CAR, L-PCARN
  ACAR = O-acetyl-L-carnitine
  C12-CAR = O-lauroyl-L-carnitine
  L-PCARN = O-palmitoyl-L-carnitine
PMID: 9048718, 9654057

Step 4. CPT1B transfers PALM to CAR
Reaction: PALM-CoA [cytosol] + CAR [mitochondrial intermembrane space] -> CoA-SH [cytosol] + L-PCAR [mitochondrial intermembrane space]
Catalysed by: CPT1B [mitochondrial outer membrane], carnitine O-palmitoyltransferase activity (EC 2.3.1.21)
Negative regulators: Mal-CoA [cytosol]
Where:
  PALM-CoA = palmitoyl-CoA(4-)
  CoA-SH = coenzyme A(4-)
  L-PCAR = O-palmitoyl-L-carnitine
PMID: 9344464
Follows, from another pathway: a long-chain fatty acid + ATP + CoA => a long-chain fatty acyl-CoA + AMP + diphosphate
Followed by: step 5

Step 5. Exchange of acylcarnitine and carnitine across the inner mitochondrial membrane
Reaction: Acyl-CAR [mitochondrial intermembrane space] + CAR [mitochondrial matrix] -> CAR [mitochondrial intermembrane space] + Acyl-CAR [mitochondrial matrix]
Catalysed by: slc25a20 [mitochondrial inner membrane], carnitine:O-acyl-L-carnitine antiporter activity
PMID: 9399886
Followed by: step 6

Step 6. CPT2 converts acylcarnitine to acyl-CoA
Reaction: CoA + acylcarnitines -> C8-C18 Acyl-CoA + CAR
Location: mitochondrial matrix
Catalysed by: CPT2 [mitochondrial inner membrane], carnitine O-acyltransferase activity (EC 2.3.1)
Where:
  CoA = coenzyme A(4-)
  acylcarnitines = any of C12-CAR, L-PCARN
  C8-C18 Acyl-CoA = any of PalmCoA, LAU-CoA
  PalmCoA = palmitoyl-CoA(4-)
  LAU-CoA = lauroyl-CoA(4-)
PMID: 7711730, 20538056
Leads on, in another pathway, to: Beta oxidation of palmitoyl-CoA to myristoyl-CoA

Step 7. (R)-carnitine(out) + Na(+)(out) = (R)-carnitine(in) + Na(+)(in)
Reaction: Na+ [extracellular region] + CAR [extracellular region] -> CAR [cytosol] + Na+ [cytosol]
Catalysed by: Homologues of SLC22A5 [plasma membrane], carnitine transmembrane transporter activity
Where:
  Homologues of SLC22A5 = any of SLC22A5, slc22a4
PMID: 10559218, 26828774, 9706223, 9685390

Genes (7): cpt1b, cpt2, mid1ip1, slc22a4, slc22a5, slc25a20, thrsp

Pathway: Carnitine shuttle
Reactome R-XTR-200425; GO: carnitine shuttle (GO:0006853)

Parent pathway: Fatty acid metabolism

PMID: 11257506, 10856709